AGORA2 Intestinimonas butyriciproducens SRB 521 5 I: Ubiquinone and other terpenoid-quinone biosynthesis
Organism: Intestinimonas butyriciproducens SRB 521 5 I
14 reactions and 1 gene.
Reactions are grouped by the subsystem they have in other AGORA2 strains.

1. Chorismate pyruvate lyase (CHRPL), EC 4.1.3.40
   chorismate → 4-hydroxybenzoate + Pyruvate  (cytoplasm)

2. Hydroxybenzoate octaprenyltransferase (HBZOPT), EC 2.5.1.39
   4-hydroxybenzoate + all-trans-Octaprenyl diphosphate → 3-Octaprenyl-4-hydroxybenzoate + Diphosphate  (cytoplasm)

3. Octaprenyl-hydroxybenzoate decarboxylase (OPHBDC), EC 4.1.1.-
   3-Octaprenyl-4-hydroxybenzoate + H+ → 2-Octaprenylphenol + CO2  (cytoplasm)

4. 2-Octaprenylphenol hydroxylase (anaerobic) (OPHHX3)
   2-Octaprenylphenol + 2 ATP + 3 H2O + NAD+ → 2-Octaprenyl-6-hydroxyphenol + 2 ADP + 3 H+ + NADH + 2 phosphate  (cytoplasm)

5. 2-octaprenyl-6-hydroxyphenol methylase (OHPHM), EC 2.1.1.222, 2.1.1.64
   2-Octaprenyl-6-hydroxyphenol + S-Adenosyl-L-methionine → 2-Octaprenyl-6-methoxyphenol + S-Adenosyl-L-homocysteine + H+  (cytoplasm)

6. 2-octaprenyl-6-methoxyphenol hydroxylase (anaerobic) (OMPHHX3), EC 1.14.13.-
   2-Octaprenyl-6-methoxyphenol + 2 ATP + 3 H2O + NAD+ → 2-Octaprenyl-6-methoxy-1,4-benzoquinol + 2 ADP + 3 H+ + NADH + 2 phosphate  (cytoplasm)

7. 2-Octaprenyl-6-methoxy-benzoquinol methylase (OMBZLM), EC 2.1.1.201
   2-Octaprenyl-6-methoxy-1,4-benzoquinol + S-Adenosyl-L-methionine → 2-Octaprenyl-3-methyl-6-methoxy- 1,4-benzoquinol + S-Adenosyl-L-homocysteine + H+  (cytoplasm)

8. 2-Octaprenyl-3-methyl-6-methoxy-1,4-benzoquinol hydroxylase (anaerobic) (OMMBLHX3), EC 1.14.13.-
   2-Octaprenyl-3-methyl-6-methoxy- 1,4-benzoquinol + 2 ATP + 3 H2O + NAD+ → 2-Octaprenyl-3-methyl-5-hydroxy-6-methoxy-1,4-benzoquinol + 2 ADP + 3 H+ + NADH + 2 phosphate  (cytoplasm)

9. 3-Dimethylubiquinonol 3-methyltransferase (DMQMT), EC 2.1.1.64
   2-Octaprenyl-3-methyl-5-hydroxy-6-methoxy-1,4-benzoquinol + S-Adenosyl-L-methionine → S-Adenosyl-L-homocysteine + H+ + Ubiquinol-8  (cytoplasm)

10. S-adenosylmethione:2-demthylmenaquinone methyltransferase (menaquinone 7), reversed (AMMQT7rev), EC 2.1.1.163
   S-Adenosyl-L-homocysteine + H+ + Menaquinone 7 → 2-Demethylmenaquinone 7 + S-Adenosyl-L-methionine  (cytoplasm)

11. 1,4-dihydroxy-2-naphthoate polyprenyltransferase (DHNAOT7), EC 2.5.1.74
   2-Demethylmenaquinone 7 + CO2 + NADH + Diphosphate → 1,4-Dihydroxy-2-naphthoate + all-trans-Heptaprenyl diphosphate + NAD+  (cytoplasm)

12. 1,4-dihydroxy-2-naphthoate octaprenyltransferase (DHNAOT4), EC 2.5.1.74
   1,4-Dihydroxy-2-naphthoate + H+ + all-trans-Octaprenyl diphosphate → 2-Demethylmenaquinol 8 + CO2 + Diphosphate  (cytoplasm)

13. S-adenosylmethione:2-demthylmenaquinone methyltransferase (menaquinone 8) (AMMQT8)
   2-Demethylmenaquinone 8 + S-Adenosyl-L-methionine → S-Adenosyl-L-homocysteine + H+ + Menaquinone 8  (cytoplasm)
   Genes: Intestinimonas_butyriciproducens_SRB_521_5_I__.RAST.CDS.800

14. 2-heptaprenyl-1,4-naphthoquinone methyltransferase (EC 2.1.1.163) (PHYQS), EC 2.1.1.-
   S-Adenosyl-L-methionine + Demethylphylloquinone ⇌ S-Adenosyl-L-homocysteine + H+ + phylloquinone  (cytoplasm)
   Genes: Intestinimonas_butyriciproducens_SRB_521_5_I__.RAST.CDS.800